L-histidine biosynthesis in Mycolicibacterium hippocampi

Class: Amino-acid biosynthesis. Proteins placed by automatic annotation (unreviewed entries).

Sub-pathway: L-histidine from 5-phospho-alpha-D-ribose 1-diphosphate
Step 1 of 9: ATP phosphoribosyltransferase (EC 2.4.2.17). Genes: hisG (MHIP_41570, A0A7I9ZRL0), hisG (HLY00_1839, A0A850PNG3)
  1-(5-phospho-beta-D-ribosyl)-ATP + diphosphate = 5-phospho-alpha-D-ribose 1-diphosphate + ATP [RHEA:18473]
Step 2 of 9: phosphoribosyl-ATP diphosphatase (EC 3.6.1.31). Genes: hisE (MHIP_41580, A0A7I9ZRN0), hisE (HLY00_1838, A0A850PML0)
  1-(5-phospho-beta-D-ribosyl)-ATP + H2O = 1-(5-phospho-beta-D-ribosyl)-5'-AMP + diphosphate + H(+) [RHEA:22828]
Step 3 of 9: phosphoribosyl-AMP cyclohydrolase (EC 3.5.4.19); phosphoribosyl-ATP diphosphatase (EC 3.6.1.31). Genes: hisI (MHIP_35900, A0A7I9ZQW4), hisI (HLY00_5947, A0A850PQ97)
  1-(5-phospho-beta-D-ribosyl)-5'-AMP + H2O = 1-(5-phospho-beta-D-ribosyl)-5-[(5-phospho-beta-D-ribosylamino)methylideneamino]imidazole-4-carboxamide [RHEA:20049]
  1-(5-phospho-beta-D-ribosyl)-ATP + H2O = 1-(5-phospho-beta-D-ribosyl)-5'-AMP + diphosphate + H(+) [RHEA:22828]
Step 4 of 9: 1-(5-phosphoribosyl)-5-[(5-phosphoribosylamino)methylideneamino]imidazole-4-carboxamide isomerase (EC 5.3.1.16); phosphoribosylanthranilate isomerase (EC 5.3.1.24). Genes: priA_2 (MHIP_35870, A0A7I9ZPZ7), priA (HLY00_5944, A0A850PRY9)
  1-(5-phospho-beta-D-ribosyl)-5-[(5-phospho-beta-D-ribosylamino)methylideneamino]imidazole-4-carboxamide = 5-[(5-phospho-1-deoxy-D-ribulos-1-ylimino)methylamino]-1-(5-phospho-beta-D-ribosyl)imidazole-4-carboxamide [RHEA:15469]
  N-(5-phospho-beta-D-ribosyl)anthranilate = 1-(2-carboxyphenylamino)-1-deoxy-D-ribulose 5-phosphate [RHEA:21540]
Step 5 of 9: imidazole glycerol-phosphate synthase (EC 4.3.2.10). Genes: hisF (MHIP_35890, A0A7I9ZQY1), hisF (HLY00_5946, A0A850PTI8)
  5-[(5-phospho-1-deoxy-D-ribulos-1-ylimino)methylamino]-1-(5-phospho-beta-D-ribosyl)imidazole-4-carboxamide + L-glutamine = D-erythro-1-(imidazol-4-yl)glycerol 3-phosphate + 5-amino-1-(5-phospho-beta-D-ribosyl)imidazole-4-carboxamide + L-glutamate + H(+) [RHEA:24793]
Step 5 of 9: imidazole glycerol-phosphate synthase (EC 4.3.2.10); glutaminase (EC 3.5.1.2). Genes: hisH (MHIP_35860, A0A7I9ZQP5), hisH (HLY00_5943, A0A850PQW9)
  5-[(5-phospho-1-deoxy-D-ribulos-1-ylimino)methylamino]-1-(5-phospho-beta-D-ribosyl)imidazole-4-carboxamide + L-glutamine = D-erythro-1-(imidazol-4-yl)glycerol 3-phosphate + 5-amino-1-(5-phospho-beta-D-ribosyl)imidazole-4-carboxamide + L-glutamate + H(+) [RHEA:24793]
  L-glutamine + H2O = L-glutamate + NH4(+) [RHEA:15889]
Step 6 of 9: imidazoleglycerol-phosphate dehydratase (EC 4.2.1.19). Genes: hisB (MHIP_35850, A0A7I9ZPX2), hisB (HLY00_5942, A0A850PKT0)
  D-erythro-1-(imidazol-4-yl)glycerol 3-phosphate = 3-(imidazol-4-yl)-2-oxopropyl phosphate + H2O [RHEA:11040]
Step 7 of 9: histidinol-phosphate transaminase (EC 2.6.1.9). Genes: hisC (MHIP_35840, A0A7I9ZPX0), hisC (HLY00_5941, A0A850PKF4)
  L-histidinol phosphate + 2-oxoglutarate = 3-(imidazol-4-yl)-2-oxopropyl phosphate + L-glutamate [RHEA:23744]
Step 8 of 9: histidinol-phosphatase (EC 3.1.3.15). Genes: MHIP_26570 (A0A7I9ZMF4), HLY00_4132 (A0A850PQ38)
  L-histidinol phosphate + H2O = L-histidinol + phosphate [RHEA:14465]
Step 9 of 9: histidinol dehydrogenase (EC 1.1.1.23). Genes: hisD (MHIP_35830, A0A7I9ZPX6), hisD (HLY00_5940, A0A850PS21)
  L-histidinol + 2 NAD(+) + H2O = L-histidine + 2 NADH + 3 H(+) [RHEA:20641]

Not placed at a step:
Other members. Genes: HLY00_411 (A0A850PNQ6)
